Organism: Oryza sativa ssp. japonica
Source: MapMan bin assignment (PLAZA 5.0)

Transferase (3):
- LOC4325160 (acyl transferase 4-like)
- LOC4337739 (acyl transferase 4-like)
- LOC4338283 (acyl transferase 5-like)

Laccase (6):
- LOC4339004 (laccase-12-like)
- LOC4327501 (laccase-13-like)
- LOC4332400 (laccase-10-like)
- LOC4327500 (laccase-4-like)
- LOC4339001 (putative laccase-11)
- LOC4339003 (laccase-12)

Peroxidase (4):
LOC4335846, LOC4325127, LOC4326874, LOC4325129

MapMan bin: Cell wall organisation > lignin > monolignol conjugation and polymerization
Identifier: 21.6.2
Parent bin: Cell wall organisation > lignin
Child terms with annotated genes: Cell wall organisation > lignin > monolignol conjugation and polymerization > p-coumaroyl-CoA:monolignol transferase (PMT) (3); Cell wall organisation > lignin > monolignol conjugation and polymerization > lignin laccase (6); Cell wall organisation > lignin > monolignol conjugation and polymerization > lignin peroxidase (4)
